EMBL GEMs Tropicimonas sediminicola DSM 29339: Fructose and mannose metabolism
Organism: Tropicimonas sediminicola DSM 29339
4 reactions and 6 genes.
The model file names no subsystems; reactions are grouped by the subsystem or pathway that their identifiers have in BiGG, VMH, KEGG or MetaCyc, so a group may be only a fragment of its pathway.

1. D Fructose 1 phosphate D glyceraldehyde 3 phosphate lyase (FBA2), EC 4.1.2.13
   D-Fructose 1-phosphate <=> Dihydroxyacetone phosphate + D-Glyceraldehyde  (cytosol)
   Genes: WP_089233658.1 or WP_089235586.1

2. Mannose 1 phosphate guanylyltransferase (MAN1PT), EC 2.7.7.13
   GTP + H+ + D-Mannose 1-phosphate => GDP-D-mannose + Diphosphate  (cytosol)
   Genes: WP_089234601.1 or WP_089234913.1

3. L-rhamnose transport via proton symport (RMNt)
   H+ [extracellular space] + L-Rhamnose [extracellular space] => H+ [cytosol] + L-Rhamnose [cytosol]

4. D sorbitol dehydrogenase  D fructose producing (SBTD_D2), EC 1.1.1.15
   NAD+ + D-Sorbitol => D-Fructose + H+ + NADH  (cytosol)
   Genes: WP_089231145.1 or WP_089235352.1